Pathway: RNA polymerase - Phaenicophaeus curvirostris (chestnut-breasted malkoha)
KEGG pathway pcur03020
Organism: Phaenicophaeus curvirostris (chestnut-breasted malkoha) (Eukaryotes > Animals > Birds > other Neoaves)
Genes are placed on KEGG's reference pathway by orthology. The organism may not use every step.
Only part of this genome's gene assignments is listed here.
Class: Genetic Information Processing > Transcription

Genes
  POLR1B (138717085): DNA-directed RNA polymerase I subunit RPA2 [K03002; EC 2.7.7.6]
  POLR1E (138733646): DNA-directed RNA polymerase I subunit RPA49 [K03005]
  POLR2A (138734704): DNA-directed RNA polymerase II subunit RPB1 [K03006; EC 2.7.7.6]
  POLR2L (138721142): DNA-directed RNA polymerases I, II, and III subunit RPABC5 [K03007]
  POLR2E (138731736): DNA-directed RNA polymerases I, II, and III subunit RPABC1 [K03013]
  POLR2F (138720247): DNA-directed RNA polymerases I, II, and III subunit RPABC2 [K03014]
  POLR2H (138724513): DNA-directed RNA polymerases I, II, and III subunit RPABC3 [K03016]
  POLR3K (138727628): DNA-directed RNA polymerase III subunit RPC11 [K03019]
  POLR1D (138726291): DNA-directed RNA polymerases I and III subunit RPAC2 [K03020]
  POLR3B (138721979): DNA-directed RNA polymerase III subunit RPC2 [K03021; EC 2.7.7.6]
  POLR3H (138719311): DNA-directed RNA polymerase III subunit RPC8 [K03022]
  POLR3F (138717107): DNA-directed RNA polymerase III subunit RPC6 [K03025]
  POLR1C (138718159): DNA-directed RNA polymerases I and III subunit RPAC1 [K03027]
  POLR3E (138727748): DNA-directed RNA polymerase III subunit RPC5 [K14721]
  CRCP (138729624): DNA-directed RNA polymerase III subunit RPC9 [K25304]
